Organism: Chitinophaga terrae (ex Kim and Jung 2007). Proteins placed by automatic annotation (unreviewed entries).

Member: tRNA (guanine(46)-N(7))-methyltransferase (EC 2.1.1.33). Genes: trmB (SAMN05660909_00472, A0A1H3XT69)
  guanosine(46) in tRNA + S-adenosyl-L-methionine = N(7)-methylguanosine(46) in tRNA + S-adenosyl-L-homocysteine [RHEA:42708]

Pathway: N(7)-methylguanine-tRNA biosynthesis (trna modification) in Chitinophaga terrae (ex Kim and Jung 2007).
